L-leucine biosynthesis in Sphingobium indicum UT26S

Class: Amino-acid biosynthesis. Proteins placed by automatic annotation (unreviewed entries).

Sub-pathway: L-leucine from 3-methyl-2-oxobutanoate
Step 1 of 4: 2-isopropylmalate synthase (EC 2.3.3.13). Genes: leuA (SJA_C1-14590, D4Z111)
  3-methyl-2-oxobutanoate + acetyl-CoA + H2O = (2S)-2-isopropylmalate + CoA + H(+) [RHEA:21524]
Step 2 of 4: 3-isopropylmalate dehydratase (EC 4.2.1.33). Genes: leuD (SJA_C1-28270, D4Z4X9), leuC (SJA_C1-28290, D4Z4Y1)
  (2R,3S)-3-isopropylmalate = (2S)-2-isopropylmalate [RHEA:32287]
Step 3 of 4: 3-isopropylmalate dehydrogenase (EC 1.1.1.85). Genes: leuB (SJA_C1-22380, D4Z390)
  (2R,3S)-3-isopropylmalate + NAD(+) = 4-methyl-2-oxopentanoate + CO2 + NADH [RHEA:32271]
Step 4 of 4: branched-chain-amino-acid transaminase (EC 2.6.1.42). Genes: ilvE (SJA_C1-33870, D4Z6I9)
  L-valine + 2-oxoglutarate = 3-methyl-2-oxobutanoate + L-glutamate [RHEA:24813]
  L-leucine + 2-oxoglutarate = 4-methyl-2-oxopentanoate + L-glutamate [RHEA:18321]
  L-isoleucine + 2-oxoglutarate = (S)-3-methyl-2-oxopentanoate + L-glutamate [RHEA:24801]
